DTTP biosynthesis in Mizugakiibacter sediminis

Class: Pyrimidine metabolism. Proteins placed by automatic annotation (unreviewed entries).

Member: thymidylate synthase (EC 2.1.1.45). Genes: thyA (MBSD_n0611, A0A0K8QLM0)
  dUMP + (6R)-5,10-methylene-5,6,7,8-tetrahydrofolate = 7,8-dihydrofolate + dTMP [RHEA:12104]
